ecModel_batch (Yeast-Species-GEMs, ec_Saccharomyces_eubayanus_GEM): Exchange and demand reactions
Organism: Saccharomyces eubayanus
487 reactions.

Boundary reactions, extracellular, leaves the system: (1->3)-beta-D-glucan; (R)-carnitine; (R)-lactate; (R)-mevalonate; (R)-pantothenate; (R,R)-2,3-butanediol; (S)-3-methyl-2-oxopentanoate; (S)-lactate; (S)-malate; 1-(sn-glycero-3-phospho)-1D-myo-inositol; 1-acylglycerophosphocholine; 2'-deoxyadenosine; 2'-deoxyguanosine; 2'-deoxyinosine; 2'-deoxyuridine; 2-isopropylmalate; 2-methylbutanal; 2-methylbutanol; 2-methylbutyl acetate; 2-oxoglutarate; 2-phenylethanol; 3-methylbutanal; 4-aminobenzoate; 5-aminolevulinate; 5-formyltetrahydrofolic acid; 7,8-diaminononanoate; 8-amino-7-oxononanoate; 9H-xanthine; acetaldehyde; acetate; adenine; adenosine 3',5'-bismonophosphate; adenosine; allantoate; allantoin; trehalose; alpha-D-glucosamine 6-phosphate; ammonium; biotin; carbon dioxide; choline; citrate; cytidine; cytosine; D-arabinose; D-fructose; D-galactose; D-galacturonate; D-glucitol; D-mannose; D-ribose; D-xylose; decanoate; deoxycytidine; dTTP; episterol; ergosterol; ethanol; ethanolamine; ethyl acetate; fecosterol; FMN; folate; formate; fumarate; gamma-aminobutyrate; glutathione disulfide; glutathione; glycerol; L-glycine; glycolaldehyde; glyoxylate; guanine; guanosine; H+; hexadecanal; hypoxanthine; indol-3-ylacetaldehyde; inosine; iron(2+); isoamyl acetate; isoamylol; isobutanol; isobutyl acetate; isobutyraldehyde; L-alanine; L-arabinitol; L-arabinose; L-arginine; L-asparagine; L-aspartate; L-cysteine; L-glucitol; L-glutamate; L-glutamine; L-histidine; L-homoserine; L-isoleucine; L-leucine; L-lysine; L-methionine; L-phenylalanine; L-proline; L-serine; L-sorbose; L-threonine; L-tryptophan; L-tyrosine; L-valine; lanosterol; laurate; maltose; myo-inositol; N,N'-diformyldityrosine; nicotinate; NMN; octanoate; ornithine; oxaloacetate; palmitate; palmitoleate; pectin; phenethyl acetate; phenylacetaldehyde; phosphate; potassium; putrescine; pyridoxine; pyruvate; riboflavin; S-adenosyl-L-methionine; S-methyl-L-methionine; sn-glycero-3-phosphocholine; sodium; spermidine; spermine; stearate; succinate; sucrose; sulphate; sulphite; taurine; TDP; thiamine; TMP; thymidine; tryptophol; uracil; urea; uridine.
Boundary reactions, extracellular, leaves the system: H2O; xanthosine; xylitol; zymosterol; 14-demethyllanosterol; ergosta-5,7,22,24(28)-tetraen-3beta-ol; butyrate; hexanoate; oleate; myristate; raffinose; melibiose; cysteamine; methanol; Ala-Gly; 3-oxalomalate(3-); 6-O-alpha-D-glucopyranosyl-D-fructofuranose; 5-dehydro-D-gluconate; D-tagatose; turanose; D-glucose 6-phosphate; alpha-maltotriose; D-glucose 1-phosphate; methyl alpha-D-glucopyranoside; D-Glucosamine; glycerone; Ala-Gln; Ala-Leu; Gly-Gln; Ala-His; Gly-Asn; Ala-Glu; Gly-Met; Ala-Asp; Gly-Glu; Ala-Thr; Met-Ala; L-citrulline; 2-aminobutanoate; choline phosphate; glycerol 1-phosphate; 2-phospho-D-glyceric acid; GMP; 3-phospho-serine; O-phosphonatooxy-D-serine(2-); diphosphate; triphosphate; phosphoenolpyruvate; N(omega)-phospho-L-arginine; carbamoyl phosphate; O-phosphoethanolamine; cysteamine S-phosphate; guanosine 2'-monophosphate; glycerol 2-phosphate(2-); 3'-GMP; 2-phosphoglycolate; 6-phospho-D-gluconate; D-mannose 6-phosphate; 2',3'-cyclic GMP; O(4)-phospho-L-tyrosine; O-phospho-L-threonine; 3-phosphonato-D-glycerate(3-); adenosine 2'-phosphate; 3'-AMP; 2',3'-cyclic AMP; D-mannose 1-phosphate; AMP; N(alpha)-acetyl-L-methionine; L-Methionine S-oxide; 3-sulfino-L-alanine; N-acetyl-L-cysteine; L-cysteate; 2-hydroxyethane-1-sulfonate; acetoacetate; N-acetyl-L-glutamate; UMP; CMP; thymidine 5'-monophosphate; thymidine 3'-monophosphate; cytidine 2'-phosphate; uridine 2'-phosphate; 3'-UMP; 2',3'-cyclic CMP; 2',3'-cyclic UMP; chloride; Cu2(+); Mn(2+); Zn(2+); Mg(2+); Ca(2+).
Boundary reactions, extracellular, closed by default: D-glucose; oxygen; (1->3)-beta-D-glucan; (R)-carnitine; (R)-lactate; (R)-mevalonate; (R)-pantothenate; (R,R)-2,3-butanediol; (S)-3-methyl-2-oxopentanoate; (S)-lactate; (S)-malate; 1-(sn-glycero-3-phospho)-1D-myo-inositol; 1-acylglycerophosphocholine; 2'-deoxyadenosine; 2'-deoxyguanosine; 2'-deoxyinosine; 2'-deoxyuridine; 2-isopropylmalate; 2-methylbutanal; 2-methylbutanol; 2-methylbutyl acetate; 2-oxoglutarate; 2-phenylethanol; 3-methylbutanal; 4-aminobenzoate; 5-aminolevulinate; 5-formyltetrahydrofolic acid; 7,8-diaminononanoate; 8-amino-7-oxononanoate; 9H-xanthine; acetaldehyde; acetate; adenine; adenosine 3',5'-bismonophosphate; adenosine; allantoate; allantoin; trehalose; alpha-D-glucosamine 6-phosphate; biotin; carbon dioxide; choline; citrate; cytidine; cytosine; D-arabinose; D-fructose; D-galactose; D-galacturonate; D-glucitol; D-mannose; D-ribose; D-xylose; decanoate; deoxycytidine; dTTP; episterol; ergosterol; ethanol; ethanolamine; ethyl acetate; fecosterol; FMN; folate; formate; fumarate; gamma-aminobutyrate; glutathione disulfide; glutathione; glycerol; L-glycine; glycolaldehyde; glyoxylate; guanine; guanosine; hexadecanal; hypoxanthine; indol-3-ylacetaldehyde; inosine; isoamyl acetate; isoamylol; isobutanol; isobutyl acetate; isobutyraldehyde; L-alanine; L-arabinitol; L-arabinose; L-arginine; L-asparagine; L-aspartate; L-cysteine; L-glucitol; L-glutamate; L-glutamine; L-histidine; L-homoserine; L-isoleucine; L-leucine; L-lysine; L-methionine; L-phenylalanine; L-proline; L-serine; L-sorbose; L-threonine; L-tryptophan; L-tyrosine; L-valine; lanosterol; laurate; maltose; myo-inositol; N,N'-diformyldityrosine; nicotinate; NMN; octanoate; ornithine; oxaloacetate; palmitate; palmitoleate; pectin; phenethyl acetate; phenylacetaldehyde; putrescine; pyridoxine; pyruvate; riboflavin; S-adenosyl-L-methionine; S-methyl-L-methionine; sn-glycero-3-phosphocholine; spermidine; spermine; stearate; succinate; sucrose; sulphite; taurine; TDP; thiamine; TMP; thymidine; tryptophol; uracil; urea; uridine; xanthosine; xylitol; zymosterol; 14-demethyllanosterol; ergosta-5,7,22,24(28)-tetraen-3beta-ol.
Boundary reactions, extracellular, closed by default: butyrate; hexanoate; oleate; myristate; raffinose; melibiose; cysteamine; methanol; Ala-Gly; 3-oxalomalate(3-); 6-O-alpha-D-glucopyranosyl-D-fructofuranose; 5-dehydro-D-gluconate; D-tagatose; turanose; D-glucose 6-phosphate; alpha-maltotriose; D-glucose 1-phosphate; methyl alpha-D-glucopyranoside; D-Glucosamine; glycerone; Ala-Gln; Ala-Leu; Gly-Gln; Ala-His; Gly-Asn; Ala-Glu; Gly-Met; Ala-Asp; Gly-Glu; Ala-Thr; Met-Ala; L-citrulline; 2-aminobutanoate; choline phosphate; glycerol 1-phosphate; 2-phospho-D-glyceric acid; GMP; 3-phospho-serine; O-phosphonatooxy-D-serine(2-); diphosphate; triphosphate; phosphoenolpyruvate; N(omega)-phospho-L-arginine; carbamoyl phosphate; O-phosphoethanolamine; cysteamine S-phosphate; guanosine 2'-monophosphate; glycerol 2-phosphate(2-); 3'-GMP; 2-phosphoglycolate; 6-phospho-D-gluconate; D-mannose 6-phosphate; 2',3'-cyclic GMP; O(4)-phospho-L-tyrosine; O-phospho-L-threonine; 3-phosphonato-D-glycerate(3-); adenosine 2'-phosphate; 3'-AMP; 2',3'-cyclic AMP; D-mannose 1-phosphate; AMP; N(alpha)-acetyl-L-methionine; L-Methionine S-oxide; 3-sulfino-L-alanine; N-acetyl-L-cysteine; L-cysteate; 2-hydroxyethane-1-sulfonate; acetoacetate; N-acetyl-L-glutamate; UMP; CMP; thymidine 5'-monophosphate; thymidine 3'-monophosphate; cytidine 2'-phosphate; uridine 2'-phosphate; 3'-UMP; 2',3'-cyclic CMP; 2',3'-cyclic UMP.
Boundary reactions, cytoplasm, leaves the system: biomass.
Boundary reactions, extracellular, enters the system: ammonium; D-glucose; H+; iron(2+); oxygen; phosphate; potassium; sodium; sulphate; H2O; chloride; Cu2(+); Mn(2+); Zn(2+); Mg(2+); Ca(2+).
Boundary reactions, cytoplasm, closed by default: biomass.
Boundary reactions, cytoplasm, enters the system: prot_pool.